A KEGG organism pathway
Organism: Austrofundulus limnaeus (annual killifish) (Eukaryotes > Animals > Fishes > other Teleostei)
Derived from the reference map by orthology, which does not show that the pathway is active here.

Reaction sequence 1
1) Tetrahydrofolate <=> 5,10-Methylenetetrahydrofolate. 5,10-Methylenetetrahydrofolate + Glycine + H2O <=> Tetrahydrofolate + L-Serine (R00945, EC 2.1.2.1). Catalysed by glycine hydroxymethyltransferase: shmt2 (106515133), shmt1 (106520670), 106536297.
2) 5,10-Methylenetetrahydrofolate <=> 5,10-Methenyltetrahydrofolate. 5,10-Methylenetetrahydrofolate + NADP+ <=> 5,10-Methenyltetrahydrofolate + NADPH (R01220, EC 1.5.1.5). Catalysed by methylenetetrahydrofolate dehydrogenase (NADP+) / methenyltetrahydrofolate cyclohydrolase / formyltetrahydrofolate synthetase: mthfd1b (106519747). Alternatively: 5,10-Methylenetetrahydrofolate + NAD+ <=> 5,10-Methenyltetrahydrofolate + NADH (R01218, EC 1.5.1.15). Catalysed by methylenetetrahydrofolate dehydrogenase(NAD+) / 5,10-methenyltetrahydrofolate cyclohydrolase: mthfd2 (106519077), mthfd2l (106519891).
3) 5,10-Methenyltetrahydrofolate <=> 10-Formyltetrahydrofolate. 5,10-Methenyltetrahydrofolate + H2O <=> 10-Formyltetrahydrofolate + H+ (R01655, EC 3.5.4.9). Catalysed by methylenetetrahydrofolate dehydrogenase (NADP+) / methenyltetrahydrofolate cyclohydrolase / formyltetrahydrofolate synthetase: mthfd1b; methylenetetrahydrofolate dehydrogenase(NAD+) / 5,10-methenyltetrahydrofolate cyclohydrolase: mthfd2, mthfd2l.
4) 10-Formyltetrahydrofolate <=> Tetrahydrofolate. Tetrahydrofolate + Formate + ATP <=> ADP + Orthophosphate + 10-Formyltetrahydrofolate (R00943, EC 6.3.4.3). Catalysed by methylenetetrahydrofolate dehydrogenase (NADP+) / methenyltetrahydrofolate cyclohydrolase / formyltetrahydrofolate synthetase: mthfd1b; monofunctional C1-tetrahydrofolate synthase, mitochondrial: mthfd1l (106519788).

Reaction sequence 2
1) L-Methionine => S-Adenosyl-L-methionine. Orthophosphate + Diphosphate + S-Adenosyl-L-methionine <=> ATP + L-Methionine + H2O (R00177, EC 2.5.1.6). Catalysed by S-adenosylmethionine synthetase: mat2aa (106514506), mat2ab (106523779), mat1a (106530305), 106531223, mat2b (106532556).
2) S-Adenosyl-L-methionine => S-Adenosyl-L-homocysteine. S-Adenosyl-L-methionine + DNA cytosine <=> S-Adenosyl-L-homocysteine + 5-Methylcytosine in DNA (R04858, EC 2.1.1.37). Catalysed by DNA (cytosine-5)-methyltransferase 1: dnmt1 (106529139); DNA (cytosine-5)-methyltransferase 3: 106523361, dnmt3ab (106535647).
3) S-Adenosyl-L-homocysteine => L-Homocysteine. S-Adenosyl-L-homocysteine + H2O <=> Adenosine + L-Homocysteine (R00192, EC 3.13.2.1). Catalysed by adenosylhomocysteinase: 106511229, 106516135, 106520276, ahcy (106523354), ahcyl1 (106525689).
4) L-Serine + L-Homocysteine => L-Cystathionine. L-Serine + L-Homocysteine <=> L-Cystathionine + H2O (R01290, EC 4.2.1.22). Catalysed by cystathionine beta-synthase: cbsb (106523943), 106531788.

Reaction sequence 3
1) Choline => Betaine aldehyde. Choline + Acceptor <=> Betaine aldehyde + Reduced acceptor (R01025, EC 1.1.99.1). Catalysed by choline dehydrogenase: chdh (106513072).
2) Betaine aldehyde => Betaine. Betaine aldehyde + NAD+ + H2O <=> Betaine + NADH + 2 H+ (R02565, EC 1.2.1.8). Catalysed by aldehyde dehydrogenase family 7 member A1: aldh7a1 (106511506). Alternatively: Betaine aldehyde + NADP+ + H2O <=> Betaine + NADPH + 2 H+ (R02566, EC 1.2.1.8). Catalysed by aldehyde dehydrogenase family 7 member A1: aldh7a1.

Reaction sequence 4
1) Betaine => N,N-Dimethylglycine. Betaine + L-Homocysteine <=> N,N-Dimethylglycine + L-Methionine (R02821, EC 2.1.1.5). Catalysed by betaine-homocysteine S-methyltransferase: 106513660, 106532974.
2) N,N-Dimethylglycine => Sarcosine. N,N-Dimethylglycine + Tetrahydrofolate + Electron-transferring flavoprotein <=> Sarcosine + 5,10-Methylenetetrahydrofolate + Reduced electron-transferring flavoprotein (R01565, EC 1.5.8.4). Catalysed by dimethylglycine dehydrogenase: dmgdh (106515070).
3) Sarcosine => Glycine. Sarcosine + Tetrahydrofolate + Electron-transferring flavoprotein <=> Glycine + 5,10-Methylenetetrahydrofolate + Reduced electron-transferring flavoprotein (R00611, EC 1.5.8.3). Catalysed by sarcosine dehydrogenase: sardh (106514558).

Further reactions
- L-Cystathionine => L-Cysteine. L-Cystathionine + H2O <=> L-Cysteine + Ammonia + 2-Oxobutanoate (R01001, EC 4.4.1.1). Catalysed by cystathionine gamma-lyase: cth (106511325).
- 5-Methyltetrahydrofolate <=> Tetrahydrofolate. 5-Methyltetrahydrofolate + L-Homocysteine <=> Tetrahydrofolate + L-Methionine (R00946, EC 2.1.1.13). Catalysed by 5-methyltetrahydrofolate--homocysteine methyltransferase: mtr (106532145).
- Tetrahydrofolate <=> 5,10-Methylenetetrahydrofolate. [Protein]-S8-aminomethyldihydrolipoyllysine + Tetrahydrofolate <=> Dihydrolipoylprotein + 5,10-Methylenetetrahydrofolate + Ammonia (R04125, EC 2.1.2.10). Catalysed by glycine cleavage system T protein (aminomethyltransferase): amt (106513081).
- 5,10-Methylenetetrahydrofolate => 5-Methyltetrahydrofolate. 5-Methyltetrahydrofolate + NADP+ <=> 5,10-Methylenetetrahydrofolate + NADPH + H+ (R01224, EC 1.5.1.53). Catalysed by methylenetetrahydrofolate reductase (NADPH): mthfr (106529348).
- 5,10-Methylenetetrahydrofolate <=> Dihydrofolate. dUMP + 5,10-Methylenetetrahydrofolate <=> Dihydrofolate + dTMP (R02101, EC 2.1.1.45). Catalysed by thymidylate synthase: tyms (106520963).
- Dihydrofolate <=> Tetrahydrofolate. Tetrahydrofolate + NAD+ <=> Dihydrofolate + NADH + H+ (R00936, EC 1.5.1.3). Catalysed by dihydrofolate reductase: zgc:153031 (106523206), dhfr (106531761).
- Dihydrofolate <=> Tetrahydrofolate. Tetrahydrofolate + NADP+ <=> Dihydrofolate + NADPH + H+ (R00939, EC 1.5.1.3). Catalysed by dihydrofolate reductase: zgc:153031, dhfr.
- 5,10-Methenyltetrahydrofolate => Folinic acid. Folinic acid <=> 5,10-Methenyltetrahydrofolate + H2O (R02300, EC 2.1.2.10). Catalysed by glycine cleavage system T protein (aminomethyltransferase): amt.
- Folinic acid => 5,10-Methenyltetrahydrofolate. ATP + Folinic acid + H+ <=> ADP + Orthophosphate + 5,10-Methenyltetrahydrofolate (R02301, EC 6.3.3.2). Catalysed by 5-formyltetrahydrofolate cyclo-ligase: mthfs (106531524).
- 5,10-Methenyltetrahydrofolate <=> 5-Formiminotetrahydrofolate. 5-Formiminotetrahydrofolate + H+ <=> 5,10-Methenyltetrahydrofolate + Ammonia (R02302, EC 4.3.1.4). Catalysed by glutamate formiminotransferase / formiminotetrahydrofolate cyclodeaminase: ftcd (106511228).
- 5-Formiminotetrahydrofolate <=> Tetrahydrofolate. 5-Formiminotetrahydrofolate + L-Glutamate <=> Tetrahydrofolate + N-Formimino-L-glutamate (R02287, EC 2.1.2.5). Catalysed by glutamate formiminotransferase / formiminotetrahydrofolate cyclodeaminase: ftcd.
- 5,10-Methenyltetrahydrofolate => Tetrahydrofolate. 5'-Phosphoribosylglycinamide + 5,10-Methenyltetrahydrofolate + H2O <=> 5'-Phosphoribosyl-N-formylglycinamide + Tetrahydrofolate (R04326, EC 2.1.2.2). Catalysed by phosphoribosylamine--glycine ligase / phosphoribosylglycinamide formyltransferase / phosphoribosylformylglycinamidine cyclo-ligase: gart (106523921).
- Folinic acid => Tetrahydrofolate. Folinic acid + L-Glutamate <=> Tetrahydrofolate + N-Formyl-L-glutamate (R03189, EC 2.1.2.5). Catalysed by glutamate formiminotransferase / formiminotetrahydrofolate cyclodeaminase: ftcd.
- 10-Formyltetrahydrofolate => Tetrahydrofolate. 10-Formyltetrahydrofolate + NADP+ + H2O <=> Tetrahydrofolate + CO2 + NADPH + H+ (R00941, EC 1.5.1.6). Catalysed by formyltetrahydrofolate dehydrogenase: aldh1l1 (106526877), aldh1l2 (106530822).
- 10-Formyltetrahydrofolate <=> Tetrahydrofolate. 10-Formyltetrahydrofolate + 5'-Phosphoribosylglycinamide <=> Tetrahydrofolate + 5'-Phosphoribosyl-N-formylglycinamide (R04325, EC 2.1.2.2). Catalysed by phosphoribosylamine--glycine ligase / phosphoribosylglycinamide formyltransferase / phosphoribosylformylglycinamidine cyclo-ligase: gart.
- 10-Formyltetrahydrofolate <=> Tetrahydrofolate. 10-Formyltetrahydrofolate + 1-(5'-Phosphoribosyl)-5-amino-4-imidazolecarboxamide <=> Tetrahydrofolate + 1-(5'-Phosphoribosyl)-5-formamido-4-imidazolecarboxamide (R04560, EC 2.1.2.3). Catalysed by phosphoribosylaminoimidazolecarboxamide formyltransferase / IMP cyclohydrolase: atic (106513937).
- Glycine + S-Adenosyl-L-methionine => Sarcosine + S-Adenosyl-L-homocysteine. S-Adenosyl-L-methionine + Glycine <=> S-Adenosyl-L-homocysteine + Sarcosine (R00367, EC 2.1.1.20). Catalysed by glycine N-methyltransferase: gnmt (106521247).
- L-Homocysteine => L-Methionine. S-Methyl-L-methionine + L-Homocysteine <=> 2 L-Methionine (R11063, EC 2.1.1.10). Catalysed by homocysteine S-methyltransferase: zgc:172121 (106528000).
- Folate => Tetrahydrofolate. Tetrahydrofolate + 2 NAD+ <=> Folate + 2 NADH + 2 H+ (R00937, EC 1.5.1.3). Catalysed by dihydrofolate reductase: zgc:153031, dhfr.
- Folate => Tetrahydrofolate. Tetrahydrofolate + 2 NADP+ <=> Folate + 2 NADPH + 2 H+ (R00940, EC 1.5.1.3). Catalysed by dihydrofolate reductase: zgc:153031, dhfr.
- Folate <=> Dihydrofolate. Dihydrofolate + NAD+ <=> Folate + NADH + H+ (R02235, EC 1.5.1.3). Catalysed by dihydrofolate reductase: zgc:153031, dhfr.
- Folate <=> Dihydrofolate. Dihydrofolate + NADP+ <=> Folate + NADPH + H+ (R02236, EC 1.5.1.3). Catalysed by dihydrofolate reductase: zgc:153031, dhfr.

Other genes on the map
- gldc (106528933): glycine dehydrogenase (decarboxylating), mitochondrial [K00281; EC 1.4.4.2]
- dld (106518269): dihydrolipoyl dehydrogenase, mitochondrial [K00382; EC 1.8.1.4]
- 106514286: glycine cleavage system H protein, mitochondrial-like [K02437]
- gcshb (106531398): glycine cleavage system H protein, mitochondrial [K02437]

This pathway is One carbon pool by folate - Austrofundulus limnaeus (annual killifish).
KEGG pathway alim00670
Class: Metabolism > Metabolism of cofactors and vitamins

Modules complete in this genome
- Methionine degradation (M00035)
- C1-unit interconversion, eukaryotes (M00141)
- Cysteine biosynthesis, homocysteine + serine => cysteine (M00338)
- Betaine biosynthesis, choline => betaine (M00555)
- Glycine cleavage system (M00621)
- Betaine metabolism, animals, betaine => glycine (M00974)
